Protein export - Flavobacterium davisii
KEGG pathway fdv03060
Organism: Flavobacterium davisii (Prokaryotes > Bacteria > Bacteroidota > Flavobacterium)
Projected from a reference pathway through KEGG orthologs, so not all of it need apply to this organism.
Only part of this genome's gene assignments is listed here.
Class: Genetic Information Processing > Folding, sorting and degradation

[Genes]
  ffs (JJC05_14765): signal recognition particle 4.5S RNA [K01983]
  secE (JJC05_12270): preprotein translocase subunit SecE [K03073]
  secG (JJC05_05355): preprotein translocase subunit SecG [K03075]
  lepB (JJC05_13295): signal peptidase I [K03100; EC 3.4.21.89]
  yajC (JJC05_14395): preprotein translocase subunit YajC [K03210]
